# DNA replication - Oreochromis aureus (blue tilapia)
KEGG pathway oau03030
Organism: Oreochromis aureus (blue tilapia) (Eukaryotes > Animals > Fishes > other Teleostei)
The steps and any description are KEGG's general ones. This genome's genes are matched to them by orthology.
Class: Genetic Information Processing > Replication and repair

A complex network of interacting proteins and enzymes is required for DNA replication. Generally, DNA replication follows a multistep enzymatic pathway. At the DNA replication fork, a DNA helicase (DnaB or MCM complex) precedes the DNA synthetic machinery and unwinds the duplex parental DNA in cooperation with the SSB or RPA. On the leading strand, replication occurs continuously in a 5 to 3 direction, whereas on the lagging strand, DNA replication occurs discontinuously by synthesis and joining of short Okazaki fragments. In prokaryotes, the leading strand replication apparatus consists of a DNA polymerase (pol III core), a sliding clamp (beta), and a clamp loader (gamma delta complex). The DNA primase (DnaG) is needed to form RNA primers. Normally, during replication of the lagging-strand DNA template, an RNA primer is removed either by an RNase H or by the 5 to 3 exonuclease activity of DNA pol I, and the DNA ligase joins the Okazaki fragments. In eukaryotes, three DNA polymerases (alpha, delta, and epsilon) have been identified. DNA primase forms a permanent complex with DNA polymerase alpha. PCNA and RFC function as a clamp and a clamp loader. FEN 1 and RNase H1 remove the RNA from the Okazaki fragments and DNA ligase I joins the DNA.

Genes
pole4 (116309228): DNA polymerase epsilon subunit 4 [K03506; EC 2.7.7.7]
rfc4 (116309335): replication factor C subunit 4 [K10755]
prim1 (116310913): DNA primase small subunit [K02684; EC 2.7.7.102]
pcna (116310995): proliferating cell nuclear antigen [K04802]
rfc1 (116311128): replication factor C subunit 1 [K10754]
rfc3 (116311916): replication factor C subunit 3 [K10756]
dna2 (116313119): DNA replication ATP-dependent helicase/nuclease DNA2 isoform X1 [K10742; EC 5.6.2.3, 3.1.-.-]
mcm2 (116313706): DNA replication licensing factor MCM2 [K02540; EC 5.6.2.3]
pold1 (116314580): DNA polymerase delta catalytic subunit [K02327; EC 2.7.7.7]
mcm3 (116315760): DNA replication licensing factor MCM3 [K02541; EC 5.6.2.3]
rnaseh2b (116316118): ribonuclease H2 subunit B [K10744]
mcm4 (116318704): DNA replication licensing factor MCM4 isoform X3 [K02212; EC 5.6.2.3]
rpa2 (116320964): replication protein A 32 kDa subunit [K10739]
rnaseh2a (116321406): ribonuclease H2 subunit A [K10743; EC 3.1.26.4]
mcm6 (116321544): DNA replication licensing factor MCM6 [K02542; EC 5.6.2.3]
mcm7 (116321592): DNA replication licensing factor MCM7 isoform X1 [K02210; EC 5.6.2.3]
prim2 (116322791): DNA primase large subunit [K02685]
pold2 (116323726): DNA polymerase delta subunit 2 [K02328]
rpa3 (116324659): replication protein A 14 kDa subunit [K10740]
ssbp1 (116325485): single-stranded DNA-binding protein, mitochondrial [K03111]
rfc5 (116325940): replication factor C subunit 5 [K10756]
mcm5 (116326914): DNA replication licensing factor MCM5 [K02209; EC 5.6.2.3]
pole2 (116327064): DNA polymerase epsilon subunit 2 [K02325; EC 2.7.7.7]
rnaseh2c (116327812): ribonuclease H2 subunit C isoform X2 [K10745]
zgc:110269 (116328077): probable flap endonuclease 1 homolog isoform X1 [K04799; EC 3.1.-.-]
pold3 (116328113): LOW QUALITY PROTEIN: DNA polymerase delta subunit 3 [K03504]
pola1 (116328299): DNA polymerase alpha catalytic subunit isoform X1 [K02320; EC 2.7.7.7]
rfc2 (116328413): replication factor C subunit 2 [K10755]
pold4 (116329500): DNA polymerase delta subunit 4 [K03505]
rnaseh1 (116329568): ribonuclease H1 isoform X1 [K03469; EC 3.1.26.4]
pola2 (116329937): DNA polymerase alpha subunit B [K02321]
lig1 (116332087): DNA ligase 1 [K10747; EC 6.5.1.1, 6.5.1.6, 6.5.1.7]
pole (116332492): DNA polymerase epsilon catalytic subunit A [K02324; EC 2.7.7.7]
fen1 (116333222): flap endonuclease 1 [K04799; EC 3.1.-.-]
116334034: replication factor A1 [K07466]
pole3 (116334312): DNA polymerase epsilon subunit 3 [K02326; EC 2.7.7.7]
rpa1 (116335999): replication protein A 70 kDa DNA-binding subunit isoform X1 [K07466]
